L-proline biosynthesis in Nocardioides glacieisoli

Class: Amino-acid biosynthesis. Proteins placed by automatic annotation (unreviewed entries).

Sub-pathway: L-glutamate 5-semialdehyde from L-glutamate
Step 1 of 2: glutamate 5-kinase (EC 2.7.2.11). Genes: proB (EUA06_00630, A0A4Q2S3I7)
  L-glutamate + ATP = L-glutamyl 5-phosphate + ADP [RHEA:14877]
Step 2 of 2: glutamate-5-semialdehyde dehydrogenase (EC 1.2.1.41). Genes: proA (EUA06_13950, A0A4V1RJR5)
  L-glutamate 5-semialdehyde + phosphate + NADP(+) = L-glutamyl 5-phosphate + NADPH + H(+) [RHEA:19541]

Sub-pathway: L-proline from L-glutamate 5-semialdehyde
Step 1 of 1: pyrroline-5-carboxylate reductase (EC 1.5.1.2). Genes: proC (EUA06_13035, A0A4V1RJX4)
  L-proline + NAD(+) = (S)-1-pyrroline-5-carboxylate + NADH + 2 H(+) [RHEA:14105]
  L-proline + NADP(+) = (S)-1-pyrroline-5-carboxylate + NADPH + 2 H(+) [RHEA:14109]

Not placed at a step:
Other members. Genes: rocD (EUA06_13925, A0A4Q2RLN5)
